Pathway: Atrazine degradation - Pelagibacterium nitratireducens
KEGG pathway pnf00791
Organism: Pelagibacterium nitratireducens (Prokaryotes > Bacteria > Alphaproteobacteria > Pelagibacterium)
The steps and any description are KEGG's general ones. This genome's genes are matched to them by orthology.
Only part of this genome's gene assignments is listed here.
Class: Metabolism > Xenobiotics biodegradation and metabolism

[Reactions]
  Urea => CO2. Urea + H2O <=> CO2 + 2 Ammonia (R00131, EC 3.5.1.5). Catalysed by urease subunit alpha: ureC (V6617_17540).
  Urea => HCO3-. Urea + 2 H2O <=> HCO3- + 2 Ammonia (R13420, EC 3.5.1.5). Catalysed by urease subunit alpha: ureC.
